Organism: Zostera marina
Source: MapMan bin assignment (PLAZA 5.0)

Genes assigned to this bin (1):
- Zosma04g02310

MapMan bin: Protein biosynthesis > ribosome biogenesis > small ribosomal subunit (SSU) > SSU processome > pre-40S ribosomal subunit nuclear assembly > UtpB module > assembly factor (TOZ)
Identifier: 17.1.3.2.1.3.4
Parent bin: Protein biosynthesis > ribosome biogenesis > small ribosomal subunit (SSU) > SSU processome > pre-40S ribosomal subunit nuclear assembly > UtpB module
